Organism: Zea mays NC358
Source: MaizeGDB_E2P2_NC358 E2P2 pathway table (computationally predicted pathway/genome database)

Reaction steps:
1. glucobrassicin + H2O => indol-3-yl-acetothiohydroxamate-O-sulfonate + D-glucopyranose + H+ (EC 3.2.1.147)
   no enzyme is linked to this step in the database
2. indol-3-yl-acetothiohydroxamate-O-sulfonate => indolylmethylisothiocyanate + sulfate (spontaneous)
3. indolylmethylisothiocyanate => indole-3-carbinonium ion + isothiocyanate
   no enzyme is linked to this step in the database
4. indole-3-carbinonium ion + H2O => indole-3-carbinol + H+ (spontaneous)
5. indole-3-carbinol + an oxidized electron carrier => indole-3-carboxaldehyde + a reduced two electron carrier (EC 1.1; spontaneous)
6. indole-3-carboxaldehyde => indole-3-carboxylate
   no enzyme is linked to this step in the database
7. indole-3-carbinol + L-cysteine => indol-3-ylmethyl-cysteine + H2O (spontaneous)
   follows step 4
8. indole-3-carbinol + glutathione => indol-3-ylmethyl-glutathione + H2O (spontaneous)
   follows step 4
9. indole-3-carbinol + indole-3-carbinol => 3,3'-di(indol-3-yl)methane + formaldehyde + H2O (spontaneous)
   follows step 4
10. indol-3-yl-acetothiohydroxamate-O-sulfonate => (indole-3-yl)acetonitrile + sulfate + sulfur(0) (EC 4.99.1)
   no enzyme is linked to this step in the database
   follows step 1
11. (indole-3-yl)acetonitrile + 2 H2O => (indol-3-yl)acetate + ammonium (EC 3.5.5.1)
   enzyme: nitrilase, encoded by Zm00037ab186920, Zm00037ab251190, Zm00037ab413880
12. (indol-3-yl)acetate => indole-3-carboxylate
   no enzyme is linked to this step in the database
13. indole-3-carbinonium ion + L-ascorbate => ascorbigen (spontaneous)
   follows step 3

Genes (3): Zm00037ab186920, Zm00037ab251190, Zm00037ab413880

Pathway name: indole glucosinolate activation (herbivore attack)

Identifier: PWYQT-4476
Synonyms: indole glucosinolate breakdown (herbivore attack); glucosinolate activation; glucosinolate degradation
Pathway class: Glucosinolate Activation
Evidence in the reference record: experimental
References: PMID 18346197

Summary (from the reference record of this pathway):
Glucosinolates are beta-thio-glucosides. They are found prominently in the order Capparales, which includes cabbage, mustard, oilseed rape, broccoli, and the model plant Arabidopsis. In addition to be responsible for the typical sharp taste and odor of many glucosinolate-producing plants, glucosinolates play an important role in plant defense. In plant herbivore defense, upon insect chewing on the plant tissues, glucosinolates are hydrolyzed and broken down to toxic compounds by the myrosinase (beta-thioglucoside glucohydrolase) system. In this process, bioactive isothiocyanate, simple nitrile and epithionitrile are produced from aliphatic glucosinolates, whereas, only isothiocyante and simple nitrile are produced from indole glucosinolates [PMID 18346197]. Additionally, indole glucosinolates can be hydrolyzed in vivo in living plant cells by the specific myrosinase PEN2-dependent pathway indole glucosinolate breakdown (active in intact plant cell). The hydrolysis products in the PEN2- pathway are different from the insect chewing induced indole glucosinolate degradation, and are found bioactive in broad-spectrum antifungal defense [PMID 19095900]. The insect chewing-induced pathway, as depicted here, is independent of the previously characterized myrosinases TGG1 and TGG2, as tgg1 tgg2 double mutants excreted a similar metabolite profile as the wild type plants [PMID 18346197].
